One subsystem of ecModel_batch_curated (Yeast-Species-GEMs, ec_Dekkera_bruxellensis_GEM), a genome-scale metabolic model of Brettanomyces bruxellensis: 33 reactions and 10 genes.

1. L-lactaldehyde:NADP+ 1-oxidoreductase, EC 1.1.1.-, 1.1.1.21, 1.1.1.265, 1.1.1.283
   H+ + methylglyoxal + NADPH => (S)-lactaldehyde + NADP(+)  (cytoplasm)
   Genes: A0A3F2XX01_DEKBR or A0A3F2XX10_DEKBR

2. phosphatidylinositol 4-kinase (1-16:0, 2-16:1), cell envelope, EC 2.7.1.67
   ATP + 1-phosphatidyl-1D-myo-inositol (1-16:0, 2-16:1) => H+ + ADP + 1-phosphatidyl-1D-myo-inositol 4-phosphate (1-16:0, 2-16:1)  (cell envelope)
   Genes: A0A3F2Y260_DEKBR or A0A3F2Y1H5_DEKBR

3. PI 4-P 5-kinase (1-16:0, 2-16:1), cell envelope, EC 2.7.1.68
   ATP + 1-phosphatidyl-1D-myo-inositol 4-phosphate (1-16:0, 2-16:1) => H+ + ADP + 1-phosphatidyl-1D-myo-inositol 4,5-bisphosphate (1-16:0, 2-16:1)  (cell envelope)
   Genes: A0A3F2Y4J0_DEKBR

4. phosphatidylinositol 4-kinase (1-16:1, 2-16:1), cell envelope, EC 2.7.1.67
   ATP + 1-phosphatidyl-1D-myo-inositol (1-16:1, 2-16:1) => H+ + ADP + 1-phosphatidyl-1D-myo-inositol 4-phosphate (1-16:1, 2-16:1)  (cell envelope)
   Genes: A0A3F2Y260_DEKBR or A0A3F2Y1H5_DEKBR

5. PI 4-P 5-kinase (1-16:1, 2-16:1), cell envelope, EC 2.7.1.68
   ATP + 1-phosphatidyl-1D-myo-inositol 4-phosphate (1-16:1, 2-16:1) => H+ + ADP + 1-phosphatidyl-1D-myo-inositol 4,5-bisphosphate (1-16:1, 2-16:1)  (cell envelope)
   Genes: A0A3F2Y4J0_DEKBR

6. phosphatidylinositol 4-kinase (1-18:0, 2-16:1), cell envelope, EC 2.7.1.67
   ATP + 1-phosphatidyl-1D-myo-inositol (1-18:0, 2-16:1) => H+ + ADP + 1-phosphatidyl-1D-myo-inositol 4-phosphate (1-18:0, 2-16:1)  (cell envelope)
   Genes: A0A3F2Y260_DEKBR or A0A3F2Y1H5_DEKBR

7. PI 4-P 5-kinase (1-18:0, 2-16:1), cell envelope, EC 2.7.1.68
   ATP + 1-phosphatidyl-1D-myo-inositol 4-phosphate (1-18:0, 2-16:1) => H+ + ADP + 1-phosphatidyl-1D-myo-inositol 4,5-bisphosphate (1-18:0, 2-16:1)  (cell envelope)
   Genes: A0A3F2Y4J0_DEKBR

8. phosphatidylinositol 4-kinase (1-18:1, 2-16:1), cell envelope, EC 2.7.1.67
   ATP + 1-phosphatidyl-1D-myo-inositol (1-18:1, 2-16:1) => H+ + ADP + 1-phosphatidyl-1D-myo-inositol 4-phosphate (1-18:1, 2-16:1)  (cell envelope)
   Genes: A0A3F2Y260_DEKBR or A0A3F2Y1H5_DEKBR

9. PI 4-P 5-kinase (1-18:1, 2-16:1), cell envelope, EC 2.7.1.68
   ATP + 1-phosphatidyl-1D-myo-inositol 4-phosphate (1-18:1, 2-16:1) => H+ + ADP + 1-phosphatidyl-1D-myo-inositol 4,5-bisphosphate (1-18:1, 2-16:1)  (cell envelope)
   Genes: A0A3F2Y4J0_DEKBR

10. phosphatidylinositol 4-kinase (1-16:0, 2-18:1), cell envelope, EC 2.7.1.67
   ATP + 1-phosphatidyl-1D-myo-inositol (1-16:0, 2-18:1) => H+ + ADP + 1-phosphatidyl-1D-myo-inositol 4-phosphate (1-16:0, 2-18:1)  (cell envelope)
   Genes: A0A3F2Y260_DEKBR or A0A3F2Y1H5_DEKBR

11. PI 4-P 5-kinase (1-16:0, 2-18:1), cell envelope, EC 2.7.1.68
   ATP + 1-phosphatidyl-1D-myo-inositol 4-phosphate (1-16:0, 2-18:1) => H+ + ADP + 1-phosphatidyl-1D-myo-inositol 4,5-bisphosphate (1-16:0, 2-18:1)  (cell envelope)
   Genes: A0A3F2Y4J0_DEKBR

12. phosphatidylinositol 4-kinase (1-16:1, 2-18:1), cell envelope, EC 2.7.1.67
   ATP + 1-phosphatidyl-1D-myo-inositol (1-16:1, 2-18:1) => H+ + ADP + 1-phosphatidyl-1D-myo-inositol 4-phosphate (1-16:1, 2-18:1)  (cell envelope)
   Genes: A0A3F2Y260_DEKBR or A0A3F2Y1H5_DEKBR

13. PI 4-P 5-kinase (1-16:1, 2-18:1), cell envelope, EC 2.7.1.68
   ATP + 1-phosphatidyl-1D-myo-inositol 4-phosphate (1-16:1, 2-18:1) => H+ + ADP + 1-phosphatidyl-1D-myo-inositol 4,5-bisphosphate (1-16:1, 2-18:1)  (cell envelope)
   Genes: A0A3F2Y4J0_DEKBR

14. phosphatidylinositol 4-kinase (1-18:0, 2-18:1), cell envelope, EC 2.7.1.67
   ATP + 1-phosphatidyl-1D-myo-inositol (1-18:0, 2-18:1) => H+ + ADP + 1-phosphatidyl-1D-myo-inositol 4-phosphate (1-18:0, 2-18:1)  (cell envelope)
   Genes: A0A3F2Y260_DEKBR or A0A3F2Y1H5_DEKBR

15. PI 4-P 5-kinase (1-18:0, 2-18:1), cell envelope, EC 2.7.1.68
   ATP + 1-phosphatidyl-1D-myo-inositol 4-phosphate (1-18:0, 2-18:1) => H+ + ADP + 1-phosphatidyl-1D-myo-inositol 4,5-bisphosphate (1-18:0, 2-18:1)  (cell envelope)
   Genes: A0A3F2Y4J0_DEKBR

16. phosphatidylinositol 4-kinase (1-18:1, 2-18:1), cell envelope, EC 2.7.1.67
   ATP + 1-phosphatidyl-1D-myo-inositol (1-18:1, 2-18:1) => H+ + ADP + 1-phosphatidyl-1D-myo-inositol 4-phosphate (1-18:1, 2-18:1)  (cell envelope)
   Genes: A0A3F2Y260_DEKBR or A0A3F2Y1H5_DEKBR

17. PI 4-P 5-kinase (1-18:1, 2-18:1), cell envelope, EC 2.7.1.68
   ATP + 1-phosphatidyl-1D-myo-inositol 4-phosphate (1-18:1, 2-18:1) => H+ + ADP + 1-phosphatidyl-1D-myo-inositol 4,5-bisphosphate (1-18:1, 2-18:1)  (cell envelope)
   Genes: A0A3F2Y4J0_DEKBR

18. PI 4-P 5-kinase (1-16:0, 2-16:1), nucleus, EC 2.7.1.68
   ATP + 1-phosphatidyl-1D-myo-inositol 4-phosphate (1-16:0, 2-16:1) => ADP + H+ + 1-phosphatidyl-1D-myo-inositol 4,5-bisphosphate (1-16:0, 2-16:1)  (nucleus)
   Genes: A0A3F2Y4J0_DEKBR

19. PI 4-P 5-kinase (1-16:1, 2-16:1), nucleus, EC 2.7.1.68
   ATP + 1-phosphatidyl-1D-myo-inositol 4-phosphate (1-16:1, 2-16:1) => ADP + H+ + 1-phosphatidyl-1D-myo-inositol 4,5-bisphosphate (1-16:1, 2-16:1)  (nucleus)
   Genes: A0A3F2Y4J0_DEKBR

20. PI 4-P 5-kinase (1-18:0, 2-16:1), nucleus, EC 2.7.1.68
   ATP + 1-phosphatidyl-1D-myo-inositol 4-phosphate (1-18:0, 2-16:1) => ADP + H+ + 1-phosphatidyl-1D-myo-inositol 4,5-bisphosphate (1-18:0, 2-16:1)  (nucleus)
   Genes: A0A3F2Y4J0_DEKBR

21. PI 4-P 5-kinase (1-18:1, 2-16:1), nucleus, EC 2.7.1.68
   ATP + 1-phosphatidyl-1D-myo-inositol 4-phosphate (1-18:1, 2-16:1) => ADP + H+ + 1-phosphatidyl-1D-myo-inositol 4,5-bisphosphate (1-18:1, 2-16:1)  (nucleus)
   Genes: A0A3F2Y4J0_DEKBR

22. PI 4-P 5-kinase (1-16:0, 2-18:1), nucleus, EC 2.7.1.68
   ATP + 1-phosphatidyl-1D-myo-inositol 4-phosphate (1-16:0, 2-18:1) => ADP + H+ + 1-phosphatidyl-1D-myo-inositol 4,5-bisphosphate (1-16:0, 2-18:1)  (nucleus)
   Genes: A0A3F2Y4J0_DEKBR

23. PI 4-P 5-kinase (1-16:1, 2-18:1), nucleus, EC 2.7.1.68
   ATP + 1-phosphatidyl-1D-myo-inositol 4-phosphate (1-16:1, 2-18:1) => ADP + H+ + 1-phosphatidyl-1D-myo-inositol 4,5-bisphosphate (1-16:1, 2-18:1)  (nucleus)
   Genes: A0A3F2Y4J0_DEKBR

24. PI 4-P 5-kinase (1-18:0, 2-18:1), nucleus, EC 2.7.1.68
   ATP + 1-phosphatidyl-1D-myo-inositol 4-phosphate (1-18:0, 2-18:1) => ADP + H+ + 1-phosphatidyl-1D-myo-inositol 4,5-bisphosphate (1-18:0, 2-18:1)  (nucleus)
   Genes: A0A3F2Y4J0_DEKBR

25. PI 4-P 5-kinase (1-18:1, 2-18:1), nucleus, EC 2.7.1.68
   ATP + 1-phosphatidyl-1D-myo-inositol 4-phosphate (1-18:1, 2-18:1) => ADP + H+ + 1-phosphatidyl-1D-myo-inositol 4,5-bisphosphate (1-18:1, 2-18:1)  (nucleus)
   Genes: A0A3F2Y4J0_DEKBR

26. 1,3-beta-glucan synthase (arm)
   UDP-D-glucose => pmet_r_0005  (cytoplasm)
   Genes: (Dekkera_bruxellensis@Seq_1661 and A0A3F2XYM5_DEKBR) or (A0A3F2Y0U1_DEKBR and A0A3F2XYM5_DEKBR) or (A0A3F2Y9X3_DEKBR and A0A3F2XYM5_DEKBR) or Dekkera_bruxellensis@Seq_1661 or A0A3F2Y0U1_DEKBR or A0A3F2Y9X3_DEKBR

27. 1,3-beta-glucan synthase (No1)
   pmet_r_0005 [cytoplasm] + 5.5556e-11 prot_A0A3F2XYM5 [cytoplasm] => (1->3)-beta-D-glucan [cell envelope] + H+ [cytoplasm] + UDP [cytoplasm]
   Genes: A0A3F2XYM5_DEKBR

28. 1,3-beta-glucan synthase (No2)
   pmet_r_0005 [cytoplasm] + 5.5556e-11 prot_A0A3F2XYM5 [cytoplasm] + 5.5556e-11 prot_A0A3F2Y0U1 [cytoplasm] => (1->3)-beta-D-glucan [cell envelope] + H+ [cytoplasm] + UDP [cytoplasm]
   Genes: A0A3F2Y0U1_DEKBR and A0A3F2XYM5_DEKBR

29. 1,3-beta-glucan synthase (No3)
   pmet_r_0005 [cytoplasm] + 5.5556e-11 prot_A0A3F2XYM5 [cytoplasm] + 5.5556e-11 prot_A0A3F2Y9X3 [cytoplasm] => (1->3)-beta-D-glucan [cell envelope] + H+ [cytoplasm] + UDP [cytoplasm]
   Genes: A0A3F2Y9X3_DEKBR and A0A3F2XYM5_DEKBR

30. 1,3-beta-glucan synthase (No4)
   pmet_r_0005 [cytoplasm] + 5.5556e-11 prot_A0A3F2Y0U1 [cytoplasm] => (1->3)-beta-D-glucan [cell envelope] + H+ [cytoplasm] + UDP [cytoplasm]
   Genes: A0A3F2Y0U1_DEKBR

31. 1,3-beta-glucan synthase (No5)
   pmet_r_0005 [cytoplasm] + 5.5556e-11 prot_A0A3F2Y9X3 [cytoplasm] => (1->3)-beta-D-glucan [cell envelope] + H+ [cytoplasm] + UDP [cytoplasm]
   Genes: A0A3F2Y9X3_DEKBR

32. glycerol-3-phosphate dehydrogenase (NAD) (No1)
   dihydroxyacetone phosphate + H+ + NADH + 7.1225e-07 prot_A0A3F2Y141 => glycerol 3-phosphate + NAD  (cytoplasm)
   Genes: A0A3F2Y141_DEKBR

33. glycerol-3-phosphate dehydrogenase (NAD) (No1)
   dihydroxyacetone phosphate [mitochondrion] + H+ [mitochondrion] + NADH [mitochondrion] + 7.1225e-07 prot_A0A3F2Y141 [cytoplasm] => glycerol 3-phosphate [mitochondrion] + NAD [mitochondrion]
   Genes: A0A3F2Y141_DEKBR

Subsystem: MAPK signaling pathway - yeast